Protein biosynthesis > aminoacyl-tRNA synthetase activities > phenylalanine-tRNA ligase
Saccharum spontaneum, MapMan bin assignment (PLAZA 5.0)

Identifier: 17.2.15
Parent bin: Protein biosynthesis > aminoacyl-tRNA synthetase activities

Genes assigned to this bin (8):
- Sspon.03G0007010-4D
- Sspon.03G0033240-1B
- Sspon.03G0033240-2C
- Sspon.03G0006150-2B
- Sspon.03G0007010-1A
- Sspon.03G0007010-2B
- Sspon.03G0006150-1A
- Sspon.03G0007010-3C
